A KEGG organism pathway
Organism: Desulfovibrio mangrovi (Prokaryotes > Bacteria > Thermodesulfobacteriota > Desulfovibrio)
Projected from a reference pathway through KEGG orthologs, so not all of it need apply to this organism.
Only part of this genome's gene assignments is listed here.

## Reactions
- Succinate <=> Fumarate. Quinone + Succinate <=> Hydroquinone + Fumarate (R02164, EC 1.3.5.1). Catalysed by succinate dehydrogenase flavoprotein subunit: N1030_12775; succinate dehydrogenase iron-sulfur subunit: N1030_12780.
- Pyruvate => (S)-2-Acetolactate. (S)-2-Acetolactate + CO2 <=> 2 Pyruvate (R00226, EC 2.2.1.6). Catalysed by acetolactate synthase I/II/III large subunit: N1030_00440, ilvB (N1030_04040), ilvB (N1030_05100); acetolactate synthase I/III small subunit: ilvN (N1030_04045), ilvN (N1030_05095), ilvN (N1030_09420).
- Pyruvate => Acetyl-CoA. 2 Reduced ferredoxin + Acetyl-CoA + CO2 + 2 H+ <=> 2 Oxidized ferredoxin + Pyruvate + CoA (R01196, EC 1.2.7.1, 1.2.7.11). Catalysed by 2-oxoglutarate/2-oxoacid ferredoxin oxidoreductase subunit alpha: N1030_03535, N1030_05945, N1030_12280; 2-oxoglutarate/2-oxoacid ferredoxin oxidoreductase subunit beta: N1030_03540, N1030_05940, N1030_12285; pyruvate-ferredoxin/flavodoxin oxidoreductase: nifJ (N1030_14595).
- Butanal => Butanoyl-CoA. Butanal + CoA + NAD+ <=> Butanoyl-CoA + NADH + H+ (R01172, EC 1.2.1.10). Catalysed by acetaldehyde dehydrogenase (acetylating): N1030_14330.
- Butanoyl-CoA <=> Butanoylphosphate. Butanoyl-CoA + Orthophosphate <=> CoA + Butanoylphosphate (R01174, EC 2.3.1.19). Catalysed by phosphate butyryltransferase: N1030_09415.
- Butanoic acid <=> Butanoylphosphate. ATP + Butanoic acid <=> ADP + Butanoylphosphate (R01688, EC 2.7.2.7). Catalysed by butyrate kinase: buk (N1030_09410).

This pathway is Butanoate metabolism - Desulfovibrio mangrovi.
KEGG pathway psyf00650
Class: Metabolism > Carbohydrate metabolism
